Glycine, serine and threonine metabolism in unclassified Lachnoclostridium (metagenomic species pangenome msp_1236)
Subsystem of Gut microbiome atlas model msp_1236, a genome-scale metabolic model of unclassified Lachnoclostridium (metagenomic species pangenome msp_1236). It holds 15 reactions.
The model file names no subsystems; reactions are grouped by the subsystem or pathway that their identifiers have in BiGG, VMH, KEGG or MetaCyc, so a group may be only a fragment of its pathway.

- ATP + L-Aspartate + H+ ⇌ ADP + 4-Phospho-L-aspartate in the cytosol. ATP:L-aspartate 4-phosphotransferase (EC 2.7.2.4), no gene assigned.
- NADP + Phosphate + L-Aspartate4-semialdehyde ⇌ NADPH + 4-Phospho-L-aspartate in the cytosol. L-Aspartate-4-semialdehyde:NADP+ oxidoreductase (phosphorylating) (EC 1.2.1.11), no gene assigned.
- H2O + O2 + Sarcosine → H2O2 + Glycine + Formaldehyde in the cytosol. Sarcosine:oxygen oxidoreductase (demethylating) (EC 1.5.3.1), no gene assigned.
- 2-Oxoglutarate + Glycine ⇌ L-Glutamate + Glyoxalate in the cytosol. Glycine:2-oxoglutarate aminotransferase (EC 2.6.1.4), no gene assigned.
- 2-Oxoglutarate + phosphoserine ⇌ L-Glutamate + 3-Phosphonooxypyruvate in the cytosol. 3-Phosphoserine:2-oxoglutarate aminotransferase (EC 2.6.1.52), no gene assigned.
- L-Glutamate + L-Aspartate4-semialdehyde ⇌ 2-Oxoglutarate + L-2,4-Diaminobutyrate in the cytosol. L-2,4-diaminobutyrate:2-oxoglutarate 4-aminotransferase (EC 2.6.1.76), no gene assigned.
- H+ + L-2,4-Diaminobutyrate → CO2 + 1,3-Propanediamine in the cytosol. L-2,4-diaminobutanoate carboxy-lyase (EC 4.1.1.86), no gene assigned.
- NADH + H+ + 3-Phosphonooxypyruvate → NAD + 3-Phosphoglycerate in the cytosol. 3-Phospho-D-glycerate:NAD+ 2-oxidoreductase (EC 1.1.1.95), no gene assigned.
- H2O + Glycine + 5-10-Methylenetetrahydrofolate ⇌ L-Serine + Tetrahydrofolate in the cytosol. 5,10-Methylenetetrahydrofolate:glycine hydroxymethyltransferase (EC 2.1.2.1), no gene assigned.
- L-Serine → NH3 + Pyruvate in the cytosol. L-serine ammonia-lyase (EC 4.2.1.13, 4.3.1.15, 4.3.1.17, 4.3.1.19), no gene assigned.
- H2O + Cystathionine ⇌ NH3 + L-Cysteine + 2-Oxobutyrate in the cytosol. L-Cystathionine Lysteine-lyase (deaminating) (EC 4.4.1.1), no gene assigned.
- NADH + H+ + Hydroxypyruvate → NAD + Glycerate in the cytosol. D-Glycerate:NADP+ 2-oxidoreductase (EC 1.1.1.26, 1.1.1.29, 1.1.1.81), no gene assigned.
- NADPH + H+ + Hydroxypyruvate → NADP + Glycerate in the cytosol. D-Glycerate:NADP+ 2-oxidoreductase (EC 1.1.1.79, 1.1.1.81), no gene assigned.
- H2O + O-Phospho-L-homoserine → Phosphate + H+ + L-Threonine in the cytosol. O-Phospho-L-homoserine phospho-lyase (adding water) (EC 4.2.3.1, 4.2.99.2), no gene assigned.
- L-Threonine → NH3 + 2-Oxobutyrate in the cytosol. L-threonine ammonia-lyase (EC 4.3.1.19), no gene assigned.